Organism: Hyalangium minutum. Proteins placed by automatic annotation (unreviewed entries).

Sub-pathway: UDP from UMP (UMPK route)
Step 1 of 1: UMP kinase (EC 2.7.4.22). Genes: pyrH (DB31_0676, A0A085WXK0)
  UMP + ATP = UDP + ADP [RHEA:24400]

Sub-pathway: CTP from UDP
Step 2 of 2: CTP synthase (glutamine hydrolyzing) (EC 6.3.4.2). Genes: pyrG (DB31_3702, A0A085WV59)
  UTP + L-glutamine + ATP + H2O = CTP + L-glutamate + ADP + phosphate + 2 H(+) [RHEA:26426]
  L-glutamine + H2O = L-glutamate + NH4(+) [RHEA:15889]
  UTP + NH4(+) + ATP = CTP + ADP + phosphate + 2 H(+) [RHEA:16597]

Pathway: CTP biosynthesis via de novo pathway (pyrimidine metabolism) in Hyalangium minutum.
